Organism: Pseudofrankia inefficax. Proteins placed by automatic annotation (unreviewed entries).

Sub-pathway: dUMP from dCTP
Step 1 of 1: dCTP deaminase (dUMP-forming) (EC 3.5.4.30). Genes: dcd (FraEuI1c_0226, E3J623)
  dCTP + 2 H2O = dUMP + NH4(+) + diphosphate [RHEA:19205]

Sub-pathway: dUMP from dCTP (dUTP route)
Step 2 of 2: dUTP diphosphatase (EC 3.6.1.23). Genes: dut (FraEuI1c_2266, E3IZ22)
  dUTP + H2O = dUMP + diphosphate + H(+) [RHEA:10248]

Pathway: dUMP biosynthesis (pyrimidine metabolism) in Pseudofrankia inefficax.
